Thhalv10024686m.g targets
Eutrema salsugineum, PlantRegMap

Method: promoter motif matches that lie in conserved elements or pass the FunTFBS conservation filter

Targets with a functional binding site (FunTFBS) (9):
Thhalv10000667m.g, Thhalv10004339m.g, Thhalv10005405m.g, Thhalv10012541m.g, Thhalv10013011m.g, Thhalv10017141m.g, Thhalv10025682m.g, Thhalv10025711m.g, Thhalv10027773m.g

Targets with a motif in a conserved element (133):
Thhalv10010764m.g, Thhalv10010933m.g, Thhalv10019838m.g, Thhalv10018923m.g, Thhalv10012414m.g, Thhalv10018269m.g, Thhalv10015110m.g, Thhalv10006888m.g, Thhalv10000032m.g, Thhalv10019103m.g, Thhalv10020968m.g, Thhalv10026945m.g, Thhalv10005748m.g, Thhalv10011567m.g, Thhalv10012235m.g, Thhalv10019010m.g, Thhalv10016516m.g, Thhalv10014474m.g, Thhalv10013424m.g, Thhalv10026441m.g, Thhalv10026378m.g, Thhalv10012050m.g, Thhalv10028746m.g, Thhalv10005490m.g, Thhalv10003889m.g,
Thhalv10002038m.g, Thhalv10018070m.g, Thhalv10008281m.g, Thhalv10010114m.g, Thhalv10013308m.g, Thhalv10010280m.g, Thhalv10025742m.g, Thhalv10025557m.g, Thhalv10015745m.g, Thhalv10004347m.g, Thhalv10021228m.g, Thhalv10027263m.g, Thhalv10017741m.g, Thhalv10006168m.g, Thhalv10014333m.g, Thhalv10024525m.g, Thhalv10002669m.g, Thhalv10016572m.g, Thhalv10017218m.g, Thhalv10013019m.g, Thhalv10007969m.g, Thhalv10023270m.g, Thhalv10013637m.g, Thhalv10006964m.g, Thhalv10022676m.g,
Thhalv10018736m.g, Thhalv10016183m.g, Thhalv10000510m.g, Thhalv10019176m.g, Thhalv10005238m.g, Thhalv10012428m.g, Thhalv10020841m.g, Thhalv10001292m.g, Thhalv10020694m.g, Thhalv10023706m.g, Thhalv10004647m.g, Thhalv10004338m.g, Thhalv10021556m.g, Thhalv10024075m.g, Thhalv10001881m.g, Thhalv10014012m.g, Thhalv10003869m.g, Thhalv10027031m.g, Thhalv10020825m.g, Thhalv10028387m.g, Thhalv10018887m.g, Thhalv10013117m.g, Thhalv10017822m.g, Thhalv10019977m.g, Thhalv10012850m.g,
Thhalv10013413m.g, Thhalv10003992m.g, Thhalv10010659m.g, Thhalv10010264m.g, Thhalv10000031m.g, Thhalv10005927m.g, Thhalv10022885m.g, Thhalv10009868m.g, Thhalv10024737m.g, Thhalv10025508m.g, Thhalv10024450m.g, Thhalv10004651m.g, Thhalv10028903m.g, Thhalv10024476m.g, Thhalv10011909m.g, Thhalv10002392m.g, Thhalv10016950m.g, Thhalv10029082m.g, Thhalv10022443m.g, Thhalv10008114m.g, Thhalv10002037m.g, Thhalv10028431m.g, Thhalv10026472m.g, Thhalv10023287m.g, Thhalv10020955m.g,
Thhalv10003738m.g, Thhalv10012494m.g, Thhalv10019372m.g, Thhalv10010689m.g, Thhalv10021913m.g, Thhalv10016730m.g, Thhalv10020909m.g, Thhalv10018208m.g, Thhalv10016966m.g, Thhalv10021206m.g, Thhalv10005593m.g, Thhalv10015796m.g, Thhalv10006747m.g, Thhalv10027061m.g, Thhalv10009140m.g, Thhalv10007185m.g, Thhalv10024584m.g, Thhalv10028014m.g, Thhalv10004344m.g, Thhalv10021491m.g, Thhalv10003923m.g, Thhalv10022414m.g, Thhalv10025847m.g, Thhalv10024457m.g, Thhalv10015063m.g,
Thhalv10015138m.g, Thhalv10013229m.g, Thhalv10024323m.g, Thhalv10018081m.g, Thhalv10007644m.g, Thhalv10010705m.g, Thhalv10006358m.g, Thhalv10018180m.g
